Organism: Trifolium pratense
Source: MapMan bin assignment (PLAZA 5.0)

Genes assigned to this bin (1):
- TPR.G32793

MapMan bin: Protein biosynthesis > ribosome biogenesis > large ribosomal subunit (LSU) > LSU processome > pre-60S ribosomal subunit nuclear assembly > assembly factor (RPF1)
Identifier: 17.1.2.2.1.4
Parent bin: Protein biosynthesis > ribosome biogenesis > large ribosomal subunit (LSU) > LSU processome > pre-60S ribosomal subunit nuclear assembly
